Beta-alanine biosynthesis II

Organism: Oryza meyeriana var. granulata
Source: Plant Reactome R-OGR-1119445; GO: obsolete beta-alanine biosynthetic process via 3-hydroxypropionate (GO:0033395)

Inferred computationally, by protein orthology, from the curated rice pathway; names of forms and residue numbers follow that pathway's proteins.

Parent pathway: Amino acid biosynthesis

Steps (the source gives no order; links and order are inferred where one step's product is used by another):

Reaction 1: FAD+propionyl-CoA->FADH2+Aacrylyl-CoA
Inputs: FAD + PROP-CoA
Outputs: FADH2 + acryloyl-CoA
Location: mitochondrial matrix
Enzyme or catalyst: acyl-CoA dehydrogenase, oxidoreductase activity, acting on the CH-CH group of donors (EC 1.3)
Where:
  PROP-CoA = propionyl-CoA(4-)
  acyl-CoA dehydrogenase = any of Homologues of acyl-coenzyme A oxidase (LOC_OS11G39220.1), Homologues of glutaryl-CoA dehydrogenase (LOC_OS01G06600.1)
  Homologues of acyl-coenzyme A oxidase (LOC_OS11G39220.1) = any of GrLcomp89067_c0_seq1, GrLcomp89067_c0_seq5, GrLcomp84170_c0_seq3, GrLcomp89067_c0_seq3, GrLcomp105926_c0_seq1, GrLcomp84170_c0_seq2, GrLcomp107195_c0_seq1, GrLcomp89067_c0_seq2, GrLcomp89067_c0_seq6, GrLcomp84170_c0_seq1, GrLcomp89067_c0_seq4
  Homologues of glutaryl-CoA dehydrogenase (LOC_OS01G06600.1) = any of GrLcomp105364_c1_seq1, GrLcomp98237_c0_seq1, GrLcomp98237_c0_seq2, GrLcomp81495_c0_seq1, GrLcomp105364_c1_seq2, GrLcomp61209_c0_seq1
Followed by: step 2

Reaction 2: acrylyl-CoA+H2O->3-hydroxypropionyl-CoA
Inputs: acryloyl-CoA + H2O
Outputs: 3-hydroxypropionyl-CoA
Location: mitochondrial matrix
Enzyme or catalyst: Homologues of enoyl-CoA hydratase (LOC_Os02g17390), enoyl-CoA hydratase activity (EC 4.2.1.17)
Where:
  3-hydroxypropionyl-CoA = 3-hydroxypropanoyl-CoA
  Homologues of enoyl-CoA hydratase (LOC_Os02g17390) = any of GrLcomp58849_c0_seq1, GrLcomp112382_c0_seq1

Members (19): GrLcomp105364_c1_seq1, GrLcomp105364_c1_seq2, GrLcomp105926_c0_seq1, GrLcomp107195_c0_seq1, GrLcomp112382_c0_seq1, GrLcomp58849_c0_seq1, GrLcomp61209_c0_seq1, GrLcomp81495_c0_seq1, GrLcomp84170_c0_seq1, GrLcomp84170_c0_seq2, GrLcomp84170_c0_seq3, GrLcomp89067_c0_seq1, GrLcomp89067_c0_seq2, GrLcomp89067_c0_seq3, GrLcomp89067_c0_seq4, GrLcomp89067_c0_seq5, GrLcomp89067_c0_seq6, GrLcomp98237_c0_seq1, GrLcomp98237_c0_seq2